Target: Has2
Organism: Mus musculus (translated from human by orthology)
Evidence: text mining, prediction, high-throughput screens or automatic expansion of pathway diagrams; not curated as such by hand
Identifier: P70312
Protein name: Hyaluronan synthase 2

Text-mined or predicted regulation:
1. Stat1 regulates transcription of Has2 [PAZAR, DoRothEA confidence D; PMID 17558387]
2. Transcription factors without a cited paper, each regulates transcription of Has2: Bmal1, Eomes, Prox1, Sox10 [ReMap, DoRothEA confidence D]; E2f1, Foxa1, Gata2, Gata3, Mitf, Prdm14, Runx1 [PAZAR, DoRothEA confidence D]